Base excision repair - Cytobacillus firmus
KEGG pathway cfir03410
Organism: Cytobacillus firmus (Prokaryotes > Bacteria > Bacilli > Cytobacillus)
Projected from a reference pathway through KEGG orthologs, so not all of it need apply to this organism.
Class: Genetic Information Processing > Replication and repair

Genes
nth (NAF01_17385): endonuclease III [K10773; EC 3.2.2.-, 4.2.99.18]
NAF01_24160: uracil-DNA glycosylase [K03648; EC 3.2.2.27]
mutY (NAF01_05760): A/G-specific adenine glycosylase [K03575; EC 3.2.2.31]
NAF01_06105: DNA-3-methyladenine glycosylase [K03652; EC 3.2.2.21]
NAF01_04925: endonuclease VIII [K10563; EC 3.2.2.23, 4.2.99.18]
mutM (NAF01_19890): DNA-formamidopyrimidine glycosylase [K10563; EC 3.2.2.23, 4.2.99.18]
NAF01_04115: DNA-3-methyladenine glycosylase [K01247; EC 3.2.2.21]
NAF01_05405: DNA-3-methyladenine glycosylase [K01247; EC 3.2.2.21]
NAF01_11395: mismatch-specific DNA-glycosylase [K03649; EC 3.2.2.28]
NAF01_12040: exodeoxyribonuclease III [K01142; EC 3.1.11.2]
NAF01_18700: deoxyribonuclease IV [K01151; EC 3.1.21.2]
polA (NAF01_19895): DNA polymerase I [K02335; EC 2.7.7.7]
recJ (NAF01_19240): single-stranded-DNA-specific exonuclease RecJ [K07462; EC 3.1.-.-]
ligA (NAF01_01875): NAD-dependent DNA ligase LigA [K01972; EC 6.5.1.2]
